Pathway: Monobactam biosynthesis - Chryseobacterium shandongense
KEGG pathway csha00261
Organism: Chryseobacterium shandongense (Prokaryotes > Bacteria > Bacteroidota > Chryseobacterium)
The steps and any description are KEGG's general ones. This genome's genes are matched to them by orthology.
Class: Metabolism > Biosynthesis of other secondary metabolites

Monobactams are beta-lactam antibiotics containing a monocyclic beta-lactam nucleus, which is structurally different from penicillin and cephalosporin core structures with another fused ring. This diagram shows biosynthesis of nocardicin A, a naturally occurring monobactam, via the pentapeptide formed by condensation of L-4-hydroxyphenylglycine (L-pHPG), L-arginine and L-serine. Other naturally occurring monobactams are also shown but the biosynthetic pathway is not yet fully characterized. Sulfazecin and other 3-aminomonobactamic acid derivatives are derived from serine or threonine, and tabtoxinine-beta-lactam is a phytotoxin. Aztreonam, a synthetic monobactam originally isolated as SQ 26,180 from Chromobacterium violaceum, is the first clinically used monobactam.

## Reactions
- L-Aspartate => 4-Phospho-L-aspartate. ATP + L-Aspartate <=> ADP + 4-Phospho-L-aspartate (R00480, EC 2.7.2.4). Catalysed by aspartate kinase: EG350_14515.
- Sulfate => Adenylyl sulfate. ATP + Sulfate <=> Diphosphate + Adenylyl sulfate (R00529, EC 2.7.7.4). Catalysed by sulfate adenylyltransferase subunit 1: EG350_13005; sulfate adenylyltransferase subunit 2: cysD (EG350_13010).
- Pyruvate + L-Aspartate 4-semialdehyde => (2S,4S)-4-Hydroxy-2,3,4,5-tetrahydrodipicolinate. L-Aspartate 4-semialdehyde + Pyruvate <=> (2S,4S)-4-Hydroxy-2,3,4,5-tetrahydrodipicolinate + H2O (R10147, EC 4.3.3.7). Catalysed by 4-hydroxy-tetrahydrodipicolinate synthase: EG350_04330.
- (2S,4S)-4-Hydroxy-2,3,4,5-tetrahydrodipicolinate => 2,3,4,5-Tetrahydrodipicolinate. 2,3,4,5-Tetrahydrodipicolinate + NAD+ + H2O <=> (2S,4S)-4-Hydroxy-2,3,4,5-tetrahydrodipicolinate + NADH + H+ (R04198, EC 1.17.1.8). Catalysed by 4-hydroxy-tetrahydrodipicolinate reductase: dapB (EG350_05830).
- (2S,4S)-4-Hydroxy-2,3,4,5-tetrahydrodipicolinate => 2,3,4,5-Tetrahydrodipicolinate. 2,3,4,5-Tetrahydrodipicolinate + NADP+ + H2O <=> (2S,4S)-4-Hydroxy-2,3,4,5-tetrahydrodipicolinate + NADPH + H+ (R04199, EC 1.17.1.8). Catalysed by 4-hydroxy-tetrahydrodipicolinate reductase: dapB.

## Other genes on the map
- EG350_18775: aspartate-semialdehyde dehydrogenase [K00133; EC 1.2.1.11]
